Organism: Phyllostachys edulis
Source: MapMan bin assignment (PLAZA 5.0)

Adenylate isopentenyltransferase (11):
PH02Gene29187, PH02Gene01695, PH02Gene43214, PH02Gene01437, PH02Gene20020, PH02Gene31446, PH02Gene31018, PH02Gene18429, PH02Gene40520, PH02Gene04562, PH02Gene49074

Phosphoribohydrolase (25):
PH02Gene00977, PH02Gene08083, PH02Gene08449, PH02Gene11990, PH02Gene12876, PH02Gene16977, PH02Gene20702, PH02Gene21305, PH02Gene22403, PH02Gene22722, PH02Gene25346, PH02Gene30203, PH02Gene30515, PH02Gene32416, PH02Gene33389, PH02Gene33732, PH02Gene35550, PH02Gene35619, PH02Gene40263, PH02Gene40448, PH02Gene44087, PH02Gene45193, PH02Gene46758, PH02Gene47251, PH02Gene47358

MapMan bin: Phytohormone action > cytokinin > biosynthesis
Identifier: 11.4.1
Parent bin: Phytohormone action > cytokinin
Child terms with annotated genes: Phytohormone action > cytokinin > biosynthesis > adenylate isopentenyltransferase (11); Phytohormone action > cytokinin > biosynthesis > cytokinin phosphoribohydrolase (25)
